Pathway: RNA degradation - Streptomyces xiamenensis
KEGG pathway sxi03018
Organism: Streptomyces xiamenensis (Prokaryotes > Bacteria > Actinomycetota > Streptomyces)
Derived from the reference map by orthology, which does not show that the pathway is active here.
Class: Genetic Information Processing > Folding, sorting and degradation

Genes:
SXIM_15370: ribonuclease E [K08300; EC 3.1.26.12]
SXIM_49520: enolase [K01689; EC 4.2.1.11]
SXIM_18890: phosphopyruvate hydratase [K01689; EC 4.2.1.11]
SXIM_44950: polynucleotide phosphorylase polyadenylase [K00962; EC 2.7.7.8]
SXIM_45650: ATP-dependent DNA helicase RecQ [K03654; EC 5.6.2.4]
SXIM_41280: transcription termination factor Rho [K03628]
SXIM_45030: Beta-lactamase domain protein [K12574; EC 3.1.-.-]
SXIM_28540: chaperone protein DnaK [K04043]
SXIM_31730: chaperonin GroL [K04077; EC 5.6.1.7]
SXIM_33200: Heat shock protein 60 family chaperone GroEL [K04077; EC 5.6.1.7]
SXIM_31050: polyphosphate kinase [K00937; EC 2.7.4.1]
SXIM_26680: RNA nucleotidyltransferase [K00970; EC 2.7.7.19]
